A KEGG organism pathway
Organism: Loxodonta africana (African savanna elephant) (Eukaryotes > Animals > Mammals > Proboscidea)
Genes are placed on KEGG's reference pathway by orthology. The organism may not use every step.

## Interactions and regulation (reference wiring, genes placed by orthology)
* RAPGEF4/RAPGEF3 activates the complex of RAP1A/RAP1B + RASSF5.
* The complex of RAP1A/RAP1B + RASSF5 activates the complex of ITGB1 + ITGA4, the complex of ITGAL + ITGB2 and the complex of ITGAM/100662792 [ITGAM] + ITGB2.
* The complex of ITGAL + ITGB2 activates VAV3/VAV1/VAV2.
* The complex of ITGAL + ITGB2 acts indirectly on PTK2B.
* VAV3/VAV1/VAV2 activates RHOA.
* RHOA activates ROCK1/ROCK2.
* ROCK1/ROCK2 activates MYL5 group (MYL5, MYL7, MYL9, MYL10, 100660456 [MYL12], 100660948 [MYL12]).
* PTK2B acts indirectly on VAV3/VAV1/VAV2.
* VAV3/VAV1/VAV2 activates RAC2, CDC42 and RAC1.
* JAM3 binds the complex of ITGB2 + ITGAM/100662792 [ITGAM].
* F11R binds the complex of ITGB2 + ITGAL.
* VCAM1 binds the complex of ITGB1 + ITGA4 and MSN/EZR.
* VCAM1 acts indirectly on PIK3CA group (PIK3CA, PIK3CB, PIK3CD, PIK3R1, PIK3R2, PIK3R3).
* MSN/EZR acts indirectly on ACTB/ACTG1.
* PIK3CA group acts indirectly on RAC1.
* RAC1 activates the complex of CYBB + 100666572 [CYBA] + NCF2 + NCF1 + NCF4.
* MSN/EZR binds ICAM1.
* ICAM1 binds the complex of ITGAL + ITGB2.
* ICAM1 activates PLCG1/PLCG2.
* ICAM1 acts indirectly on RHOA.
* RHOA acts indirectly on PTK2, PXN and BCAR1.
* ROCK1/ROCK2 activates MYL5 group by phosphorylation.
* MYL5 group activates ACTB/ACTG1.
* ACTB/ACTG1 binds CTNNA2/CTNNA3/CTNNA1.
* CTNNA2/CTNNA3/CTNNA1 binds CTNNB1.
* THY1 binds the complex of ITGAM/100662792 [ITGAM] + ITGB2.
* THY1 inhibits ARHGAP35/ARHGAP5.
* ARHGAP35/ARHGAP5 inhibits RHOA.
* CXCL12 binds CXCR4.
* CXCR4 binds GNAI1/GNAI3/GNAI2.
* CXCR4 acts indirectly on PTK2B.
* GNAI1/GNAI3/GNAI2 activates PIK3CA group.
* PIK3CA group activates ITK/TXK.
* ITK/TXK activates VAV3/VAV1/VAV2.
* JAM2 binds the complex of ITGB1 + ITGA4.
* CD99L2/100654279 [CD99] binds CD99L2/100654279 [CD99].
* PECAM1 binds CTNNB1.
* PECAM1 dissociates from PECAM1.
* PRKCA/PRKCB/PRKCG acts indirectly on PTK2, PXN and BCAR1.
* RAP1A/RAP1B inhibits RHOA and SIPA1.
* RAP1A/RAP1B binds AFDN.
* CLDN17 group (CLDN17, CLDN25, CLDN15, CLDN12, CLDN1, CLDN16, CLDN24, CLDN11, CLDN10, CLDN20, CLDN19, CLDN18, CLDN14, CLDN4, CLDN6, CLDN5, CLDN23, CLDN2, CLDN3, CLDN8, CLDN9, CLDN7, OCLN, ESAM, 100670825 [CLDN]) binds CLDN17 group.
* CDH5/100677766 [CDH5] binds CTNND1 and CTNNB1.
* CDH5/100677766 [CDH5] dissociates from CDH5/100677766 [CDH5].

## Genes
* PIK3CA (100657948): phosphatidylinositol 4,5-bisphosphate 3-kinase catalytic subunit alpha isoform [K00922; EC 2.7.1.153]
* PIK3CB (100658340): phosphatidylinositol 4,5-bisphosphate 3-kinase catalytic subunit beta isoform isoform X1 [K00922; EC 2.7.1.153]
* PIK3CD (100666266): phosphatidylinositol 4,5-bisphosphate 3-kinase catalytic subunit delta isoform [K00922; EC 2.7.1.153]
* PLCG1 (100677739): 1-phosphatidylinositol 4,5-bisphosphate phosphodiesterase gamma-1 isoform X1 [K01116; EC 3.1.4.11]
* MMP2 (100659450): 72 kDa type IV collagenase [K01398; EC 3.4.24.24]
* MMP9 (100664260): LOW QUALITY PROTEIN: matrix metalloproteinase-9 [K01403; EC 3.4.24.35]
* CTNNB1 (100670988): LOW QUALITY PROTEIN: catenin beta-1 [K02105]
* PIK3R1 (100653731): phosphatidylinositol 3-kinase regulatory subunit alpha isoform X1 [K02649]
* PIK3R2 (100665045): phosphatidylinositol 3-kinase regulatory subunit beta [K02649]
* PIK3R3 (100675496): phosphatidylinositol 3-kinase regulatory subunit gamma [K02649]
* PRKCA (100665537): protein kinase C alpha type isoform X1 [K02677; EC 2.7.11.13]
* CXCR4 (100660744): C-X-C chemokine receptor type 4 [K04189]
* RAPGEF4 (100660747): rap guanine nucleotide exchange factor 4 [K04351]
* RAP1A (100676220): ras-related protein Rap-1A [K04353]
* RAC1 (100664204): ras-related C3 botulinum toxin substrate 1 [K04392]
* CDC42 (100664103): cell division control protein 42 homolog [K04393]
* MAPK13 (100656926): mitogen-activated protein kinase 13 [K04441; EC 2.7.11.24]
* MAPK12 (100661039): mitogen-activated protein kinase 12 isoform X1 [K04441; EC 2.7.11.24]
* MAPK14 (100673331): mitogen-activated protein kinase 14 isoform X1 [K04441; EC 2.7.11.24]
* RHOA (100677447): transforming protein RhoA [K04513]
* ROCK1 (100657418): rho-associated protein kinase 1 isoform X1 [K04514; EC 2.7.11.39]
* GNAI1 (100666344): guanine nucleotide-binding protein G(i) subunit alpha-1 [K04630]
* GNAI3 (100667957): LOW QUALITY PROTEIN: guanine nucleotide-binding protein G(k) subunit alpha [K04630]
* GNAI2 (100670234): guanine nucleotide-binding protein G(i) subunit alpha-2 [K04630]
* CTNND1 (100654080): catenin (cadherin-associated protein), delta 1 [K05690]
* CTNNA2 (100661836): catenin alpha-2 isoform X3 [K05691]
* CTNNA3 (100667386): catenin alpha-3 [K05691]
* CTNNA1 (100672682): LOW QUALITY PROTEIN: catenin alpha-1 [K05691]
* ACTB (100654618): actin, cytoplasmic 1 [K05692]
* ACTG1 (100670743): actin, cytoplasmic 2 [K05692]
* ACTN4 (100655307): alpha-actinin-4 [K05699]
* ACTN1 (100661051): alpha-actinin-1 isoform X2 [K05699]
* VCL (100654211): vinculin [K05700]
* AFDN (100669420): afadin isoform X2 [K05702]
* ITGAL (100658239): integrin alpha-L [K05718]
* ITGB1 (100664978): integrin beta-1 isoform X1 [K05719]
* PTK2 (100668436): LOW QUALITY PROTEIN: focal adhesion kinase 1 [K05725; EC 2.7.10.2]
* BCAR1 (100675124): LOW QUALITY PROTEIN: breast cancer anti-estrogen resistance protein 1 [K05726]
* VAV3 (100662747): guanine nucleotide exchange factor VAV3 isoform X2 [K05730]
* VAV1 (100673242): LOW QUALITY PROTEIN: proto-oncogene vav [K05730]
* VAV2 (100677422): guanine nucleotide exchange factor VAV2 [K05730]
* ARHGAP35 (100667574): rho GTPase-activating protein 35 [K05732]
* PXN (100671127): paxillin isoform X5 [K05760]
* MSN (100674814): moesin isoform X1 [K05763]
* PLCG2 (100658990): 1-phosphatidylinositol 4,5-bisphosphate phosphodiesterase gamma-2 [K05859; EC 3.1.4.11]
* PTK2B (100667505): protein-tyrosine kinase 2-beta isoform X1 [K05871; EC 2.7.10.2]
* CLDN17 (100653744): claudin-17 [K06087]
* CLDN25 (100653963): LOW QUALITY PROTEIN: putative claudin-25 [K06087]
* CLDN15 (100654338): claudin-15 [K06087]
* CLDN12 (100658380): claudin-12 [K06087]
* CLDN1 (100658687): claudin-1 [K06087]
* CLDN16 (100658972): LOW QUALITY PROTEIN: claudin-16 [K06087]
* CLDN24 (100659448): putative claudin-24 [K06087]
* CLDN11 (100661652): claudin-11 [K06087]
* CLDN10 (100662280): claudin-10 isoform X2 [K06087]
* CLDN20 (100664611): claudin-20 [K06087]
* CLDN19 (100665339): claudin-19 isoform X1 [K06087]
* CLDN18 (100666302): claudin-18 isoform X2 [K06087]
* CLDN14 (100666396): claudin-14 [K06087]
* CLDN4 (100667046): claudin-4 [K06087]
* CLDN6 (100667339): claudin-6 [K06087]
* CLDN5 (100670177): claudin-5 [K06087]
* 100670825: claudin-22 [K06087]
* CLDN23 (100672049): claudin-23 [K06087]
* CLDN2 (100673495): claudin-2 [K06087]
* CLDN3 (100676163): claudin-3 [K06087]
* CLDN8 (100677736): claudin-8 [K06087]
* CLDN9 (104846614): claudin-9 [K06087]
* CLDN7 (111752494): claudin-7 [K06087]
* OCLN (100657237): occludin [K06088]
* F11R (100670060): junctional adhesion molecule A [K06089]
* VASP (100674787): vasodilator-stimulated phosphoprotein isoform X1 [K06274]
* ITGAM (100662231): integrin alpha-M-like [K06461]
* 100662792: integrin alpha-M-like isoform X1 [K06461]
* ITGB2 (100665256): integrin beta-2 isoform X1 [K06464]
* PECAM1 (100667336): platelet endothelial cell adhesion molecule isoform X1 [K06471]
* ITGA4 (100674409): integrin alpha-4 [K06483]
* ICAM1 (100673685): intercellular adhesion molecule 1 [K06490]
* THY1 (100660611): thy-1 membrane glycoprotein [K06514]
* 100654279: CD99 antigen-like isoform X1 [K06520]
* CD99L2 (100668588): CD99 antigen-like protein 2 isoform X1 [K06520]
* VCAM1 (100658668): vascular cell adhesion protein 1 [K06527]
* CDH5 (100676069): cadherin-5-like [K06533]
* 100677766: LOW QUALITY PROTEIN: cadherin-5-like [K06533]
* JAM2 (100677550): junctional adhesion molecule B [K06735]
* JAM3 (100655194): junctional adhesion molecule 3 [K06785]
* ESAM (100660997): endothelial cell adhesion molecule [K06787]
* PTPN11 (100674758): tyrosine-protein phosphatase non-receptor type 11 isoform X1 [K07293; EC 3.1.3.48]
* ITK (100674289): tyrosine-protein kinase ITK/TSK isoform X1 [K07363; EC 2.7.10.2]
* RAP1B (100665185): ras-related protein Rap-1b [K07836]
* RAC2 (100670080): ras-related C3 botulinum toxin substrate 2 [K07860]
* RHOH (100674238): Ras homolog gene family, member H [K07873]
* EZR (100662045): ezrin isoform X1 [K08007]
* 100666572: cytochrome b-245 light chain [K08009]
* NCF2 (100661062): neutrophil cytosol factor 2 isoform X2 [K08010]
* NCF1 (100673308): LOW QUALITY PROTEIN: neutrophil cytosol factor 1 [K08011]
* NCF4 (100670564): LOW QUALITY PROTEIN: neutrophil cytosol factor 4 [K08012]
* SIPA1 (100655015): signal-induced proliferation-associated gene 1 [K08013]
* RAPGEF3 (100655802): LOW QUALITY PROTEIN: rap guanine nucleotide exchange factor 3 [K08014]
* RASSF5 (100664175): LOW QUALITY PROTEIN: ras association domain-containing protein 5 [K08015]
* TXK (100674929): tyrosine-protein kinase TXK isoform X2 [K08016; EC 2.7.10.2]
* CXCL12 (100670325): stromal cell-derived factor 1 [K10031]
* MYL5 (100654026): LOW QUALITY PROTEIN: myosin light chain 5 [K12753]
* MYL7 (100657954): myosin regulatory light chain 2, atrial isoform [K12754]
* MYL9 (100672436): myosin regulatory light polypeptide 9 [K12755]
* MYL10 (100670066): LOW QUALITY PROTEIN: myosin regulatory light chain 10 [K12756]
* 100660456: myosin regulatory light chain 12B [K12757]
* 100660948: myosin regulatory light polypeptide 9 [K12757]
* ARHGAP5 (100667102): rho GTPase-activating protein 5 isoform X1 [K13709]
* ROCK2 (100658857): rho-associated protein kinase 2 isoform X1 [K17388; EC 2.7.11.39]
* PRKCB (100672078): LOW QUALITY PROTEIN: protein kinase C beta type [K19662; EC 2.7.11.13]
* PRKCG (100671733): LOW QUALITY PROTEIN: protein kinase C gamma type [K19663; EC 2.7.11.13]
* CYBB (100655878): cytochrome b-245 heavy chain [K21421; EC 1.-.-.-]

Name of this pathway: Leukocyte transendothelial migration - Loxodonta africana (African savanna elephant)
KEGG pathway lav04670
Class: Organismal Systems > Immune system
